Organism: Sorghum bicolor
Source: MapMan bin assignment (PLAZA 5.0)

Genes assigned to this bin (2):
- LOC110429758 (probable chalcone--flavonone isomerase 3)
- LOC8057048 (chalcone--flavonone isomerase)

MapMan bin: Secondary metabolism > phenolics > flavonoid biosynthesis > flavanones > chalcone isomerase
Identifier: 9.2.2.3.1
Parent bin: Secondary metabolism > phenolics > flavonoid biosynthesis > flavanones
